# Pentose phosphate pathway - Bipolaris sorokiniana
KEGG pathway bsc00030
Organism: Bipolaris sorokiniana (Eukaryotes > Fungi > Ascomycetes > Dothideomycetes)
Genes are placed on KEGG's reference pathway by orthology. The organism may not use every step.
Class: Metabolism > Carbohydrate metabolism

Pentose phosphate pathway (Pentose phosphate cycle) (module M00004, complete in this genome)
1) beta-D-Glucose 6-phosphate => D-Glucono-1,5-lactone 6-phosphate. beta-D-Glucose 6-phosphate + NADP+ <=> D-Glucono-1,5-lactone 6-phosphate + NADPH + H+ (R02736, EC 1.1.1.363, 1.1.1.49). Catalysed by glucose-6-phosphate 1-dehydrogenase: COCSADRAFT_34503. Alternatively: beta-D-Glucose 6-phosphate + NAD+ <=> D-Glucono-1,5-lactone 6-phosphate + NADH + H+ (R10907, EC 1.1.1.363). Catalysed by glucose-6-phosphate 1-dehydrogenase: COCSADRAFT_34503.
2) D-Glucono-1,5-lactone 6-phosphate => 6-Phospho-D-gluconate. D-Glucono-1,5-lactone 6-phosphate + H2O <=> 6-Phospho-D-gluconate (R02035, EC 3.1.1.31). Catalysed by 6-phosphogluconolactonase: COCSADRAFT_309177.
3) 6-Phospho-D-gluconate => D-Ribulose 5-phosphate. 6-Phospho-D-gluconate + NADP+ <=> D-Ribulose 5-phosphate + CO2 + NADPH + H+ (R01528, EC 1.1.1.44). Catalysed by 6-phosphogluconate dehydrogenase: COCSADRAFT_34904, COCSADRAFT_78657. Alternatively: 6-Phospho-D-gluconate + NAD+ <=> D-Ribulose 5-phosphate + CO2 + NADH + H+ (R10221, EC 1.1.1.343). Catalysed by 6-phosphogluconate dehydrogenase: COCSADRAFT_34904, COCSADRAFT_78657.
4) D-Ribulose 5-phosphate <=> D-Xylulose 5-phosphate (R01529, EC 5.1.3.1). Catalysed by ribulose-phosphate 3-epimerase: COCSADRAFT_38082.
5) From the product of step 3: D-Ribulose 5-phosphate <=> D-Ribose 5-phosphate. D-Ribose 5-phosphate <=> D-Ribulose 5-phosphate (R01056, EC 5.3.1.6). Catalysed by ribose 5-phosphate isomerase A: COCSADRAFT_76898; ribose 5-phosphate isomerase B: COCSADRAFT_359344.
6) D-Ribose 5-phosphate + D-Xylulose 5-phosphate <=> Sedoheptulose 7-phosphate + D-Glyceraldehyde 3-phosphate. Sedoheptulose 7-phosphate + D-Glyceraldehyde 3-phosphate <=> D-Ribose 5-phosphate + D-Xylulose 5-phosphate (R01641, EC 2.2.1.1). Catalysed by transketolase: COCSADRAFT_36437.
7) Sedoheptulose 7-phosphate + D-Glyceraldehyde 3-phosphate <=> D-Erythrose 4-phosphate + D-Fructose 6-phosphate (R08575, EC 2.2.1.2). Catalysed by transaldolase: COCSADRAFT_355248, COCSADRAFT_37458.
8) D-Erythrose 4-phosphate + D-Xylulose 5-phosphate <=> D-Fructose 6-phosphate + D-Glyceraldehyde 3-phosphate. D-Fructose 6-phosphate + D-Glyceraldehyde 3-phosphate <=> D-Erythrose 4-phosphate + D-Xylulose 5-phosphate (R01067, EC 2.2.1.1). Catalysed by transketolase: COCSADRAFT_36437.
9) D-Fructose 6-phosphate <=> alpha-D-Glucose 6-phosphate. alpha-D-Glucose 6-phosphate <=> D-Fructose 6-phosphate (R13199, EC 5.3.1.9). Catalysed by glucose-6-phosphate isomerase: COCSADRAFT_36190.
10) alpha-D-Glucose 6-phosphate <=> beta-D-Glucose 6-phosphate (R02739, EC 5.3.1.9). Catalysed by glucose-6-phosphate isomerase: COCSADRAFT_36190.

Formaldehyde assimilation, ribulose monophosphate pathway (module M00345, partly present)
1) D-Ribulose 5-phosphate + Formaldehyde <=> D-arabino-Hex-3-ulose 6-phosphate. Reaction R05338. No gene is listed for this step.
2) D-arabino-Hex-3-ulose 6-phosphate <=> D-Fructose 6-phosphate. Reaction R05339. No gene is listed for this step.
3) D-Fructose 6-phosphate => D-Fructose 1,6-bisphosphate. ATP + D-Fructose 6-phosphate <=> ADP + D-Fructose 1,6-bisphosphate (R00756, EC 2.7.1.11). Catalysed by 6-phosphofructokinase 1: COCSADRAFT_235998.
4) D-Fructose 1,6-bisphosphate <=> D-Glyceraldehyde 3-phosphate. D-Fructose 1,6-bisphosphate <=> Glycerone phosphate + D-Glyceraldehyde 3-phosphate (R01068, EC 4.1.2.13). Catalysed by fructose-bisphosphate aldolase, class II: COCSADRAFT_39837, COCSADRAFT_36944, COCSADRAFT_35847.

Further reactions
  D-Ribose 5-phosphate <=> 5-Phospho-alpha-D-ribose 1-diphosphate. ATP + D-Ribose 5-phosphate <=> AMP + 5-Phospho-alpha-D-ribose 1-diphosphate (R01049, EC 2.7.6.1). Catalysed by ribose-phosphate pyrophosphokinase: COCSADRAFT_167009, COCSADRAFT_38355, COCSADRAFT_77679.
  D-Xylulose 5-phosphate => D-Glyceraldehyde 3-phosphate. D-Xylulose 5-phosphate + Orthophosphate <=> Acetyl phosphate + D-Glyceraldehyde 3-phosphate + H2O (R01621, EC 4.1.2.9). Catalysed by xylulose-5-phosphate/fructose-6-phosphate phosphoketolase: COCSADRAFT_138253, COCSADRAFT_87209.
  D-Fructose 1,6-bisphosphate => D-Fructose 6-phosphate. D-Fructose 1,6-bisphosphate + H2O <=> D-Fructose 6-phosphate + Orthophosphate (R00762, EC 3.1.3.11). Catalysed by fructose-1,6-bisphosphatase I: COCSADRAFT_108506.
  alpha-D-Glucose 6-phosphate <=> beta-D-Fructose 6-phosphate (R02740, EC 5.3.1.9). Catalysed by glucose-6-phosphate isomerase: COCSADRAFT_36190.
  D-Gluconic acid => 6-Phospho-D-gluconate. ATP + D-Gluconic acid <=> ADP + 6-Phospho-D-gluconate (R01737, EC 2.7.1.12). Catalysed by gluconokinase: COCSADRAFT_204393.
  D-Glucono-1,5-lactone => D-Gluconic acid. D-Glucono-1,5-lactone + H2O <=> D-Gluconic acid (R01519, EC 3.1.1.17). Catalysed by gluconolactonase: COCSADRAFT_36796, COCSADRAFT_36639, COCSADRAFT_37253.
  D-Ribose <=> D-Ribose 5-phosphate. ATP + D-Ribose <=> ADP + D-Ribose 5-phosphate (R01051, EC 2.7.1.15). Catalysed by ribokinase: COCSADRAFT_285070.
  alpha-D-Ribose 1-phosphate <=> D-Ribose 5-phosphate (R01057, EC 5.4.2.2). Catalysed by phosphoglucomutase: COCSADRAFT_124799, COCSADRAFT_35048.
  2-Deoxy-D-ribose 5-phosphate <=> D-Glyceraldehyde 3-phosphate. 2-Deoxy-D-ribose 5-phosphate <=> D-Glyceraldehyde 3-phosphate + Acetaldehyde (R01066, EC 4.1.2.4). Catalysed by deoxyribose-phosphate aldolase: COCSADRAFT_114770.
  Deoxyribose <=> 2-Deoxy-D-ribose 5-phosphate. 2-Deoxy-D-ribose 5-phosphate + ADP <=> Deoxyribose + ATP (R02750, EC 2.7.1.15). Catalysed by ribokinase: COCSADRAFT_285070.

Modules complete in this genome
  Pentose phosphate pathway (Pentose phosphate cycle) (M00004)
  PRPP biosynthesis, ribose-5P => PRPP (M00005)
  Pentose phosphate pathway, oxidative phase, glucose-6P => ribulose-5P (M00006)
  Pentose phosphate pathway, non-oxidative phase, fructose-6P => ribose-5P (M00007)
